L-tryptophan degradation via kynurenine pathway in Blastomonas ursincola

Class: Amino-acid degradation. Proteins placed by automatic annotation (unreviewed entries).

Sub-pathway: L-kynurenine from L-tryptophan
Step 1 of 2: tryptophan 2,3-dioxygenase (EC 1.13.11.11). Genes: kynA (FG486_08325, A0A7V8RDD1)
  L-tryptophan + O2 = N-formyl-L-kynurenine [RHEA:24536]
